N(7)-methylguanine-tRNA biosynthesis in Chryseobacterium elymi

Class: tRNA modification. Proteins placed by automatic annotation (unreviewed entries).

Member: tRNA (guanine(46)-N(7))-methyltransferase (EC 2.1.1.33). Genes: trmB (DRF60_19115, A0A3D9D6N6)
  guanosine(46) in tRNA + S-adenosyl-L-methionine = N(7)-methylguanosine(46) in tRNA + S-adenosyl-L-homocysteine [RHEA:42708]
